Bacteriochlorophyll biosynthesis (light-independent) in Brevundimonas variabilis

Class: Porphyrin-containing compound metabolism. Proteins placed by automatic annotation (unreviewed entries).

Member: ferredoxin:protochlorophyllide reductase (ATP-dependent) (EC 1.3.7.7). Genes: bchN (GGR13_001648, A0A7W9CI30), bchL (GGR13_001651, A0A7W9FE90), bchB (GGR13_001649, A0A7W9FEA0)
  chlorophyllide a + oxidized 2[4Fe-4S]-[ferredoxin] + 2 ADP + 2 phosphate = protochlorophyllide a + reduced 2[4Fe-4S]-[ferredoxin] + 2 ATP + 2 H2O [RHEA:28202]
Member: magnesium-protoporphyrin IX monomethyl ester (oxidative) cyclase (EC 1.14.13.81). Genes: acsF (GGR13_001658, A0A7W9CIC5)
  Mg-protoporphyrin IX 13-monomethyl ester + 3 NADPH + 3 O2 + 2 H(+) = 3,8-divinyl protochlorophyllide a + 3 NADP(+) + 5 H2O [RHEA:33235]
